Organism: Eucalyptus grandis
Source: MapMan bin assignment (PLAZA 5.0)

Genes assigned to this bin (1):
- LOC104449601 (sm-like protein LSM3B)

MapMan bin: RNA processing > pre-mRNA splicing > U6-associated LSm accessory ribonucleoprotein complex > component LSm3
Identifier: 16.2.3.3
Parent bin: RNA processing > pre-mRNA splicing > U6-associated LSm accessory ribonucleoprotein complex
